# Phytohormone action > abscisic acid > biosynthesis > abscisic aldehyde oxidase

Organism: Oryza sativa ssp. indica
Source: MapMan bin assignment (PLAZA 5.0)

Genes assigned to this bin (5):
- OsR498G0307184200.01
- OsR498G1018112500.01
- OsR498G0713994900.01
- OsR498G0307183800.01
- OsR498G0713996900.01

Identifier: 11.1.1.7
Parent bin: Phytohormone action > abscisic acid > biosynthesis
